A KEGG organism pathway
Organism: Candidatus Endoriftia persephonae (Prokaryotes > Bacteria > other Gammaproteobacteria > Endoriftia)
Derived from the reference map by orthology, which does not show that the pathway is active here.
Only part of this genome's gene assignments is listed here.

## Reactions
D-Fructose 6-phosphate => D-Fructose 1,6-bisphosphate. ATP + D-Fructose 6-phosphate <=> ADP + D-Fructose 1,6-bisphosphate (R00756, EC 2.7.1.11). Catalysed by ATP-dependent phosphofructokinase / diphosphate-dependent phosphofructokinase: L0Y14_00475.
D-Fructose 6-phosphate <=> D-Fructose 1,6-bisphosphate. Diphosphate + D-Fructose 6-phosphate <=> Orthophosphate + D-Fructose 1,6-bisphosphate (R00764, EC 2.7.1.90). Catalysed by ATP-dependent phosphofructokinase / diphosphate-dependent phosphofructokinase: L0Y14_00475.
D-Fructose 1,6-bisphosphate <=> D-Glyceraldehyde 3-phosphate. D-Fructose 1,6-bisphosphate <=> Glycerone phosphate + D-Glyceraldehyde 3-phosphate (R01068, EC 4.1.2.13). Catalysed by fructose-bisphosphate aldolase, class II: fba (L0Y14_12925); fructose-bisphosphate aldolase, class I: L0Y14_07095.
D-Glyceraldehyde 3-phosphate <=> Glycerone phosphate (R01015, EC 5.3.1.1). Catalysed by triosephosphate isomerase (TIM): tpiA (L0Y14_04985).
D-Fructose 1-phosphate <=> Glycerone phosphate + D-Glyceraldehyde (R02568, EC 4.1.2.13). Catalysed by fructose-bisphosphate aldolase, class II: fba; fructose-bisphosphate aldolase, class I: L0Y14_07095.
D-Mannose => D-Mannose 6-phosphate. Protein N(pi)-phospho-L-histidine + D-Mannose <=> Protein histidine + D-Mannose 6-phosphate (R02630, EC 2.7.1.191). Catalysed by mannose PTS system EIIA component: L0Y14_15525.

This pathway is Fructose and mannose metabolism - Candidatus Endoriftia persephonae.
KEGG pathway eps00051
Class: Metabolism > Carbohydrate metabolism
